Path2Models BMID000000141750: Dioxin degradation
Organism: gamma proteobacterium HdN1
8 reactions and 11 genes.
The model assigns no subsystems; reactions are grouped by the KEGG pathway of their KEGG reaction, so a group may be only a fragment of its pathway. Arrows are two-way because the pipeline did not curate directions.

1. acetaldehyde:NAD+ oxidoreductase (CoA-acetylating), EC 1.2.1.10
   H(+) + NADH(2-) + acetyl-CoA(4-) <=> CoA + acetaldehyde + NAD(+)  (intracellular)
   Genes: HDN1F_27080 or MetaCyc_GIWA_1138_MONOMER or MetaCyc_GIWA_1953_MONOMER or MetaCyc_GIWA_2733_MONOMER or MetaCyc_GIWA_2756_MONOMER or MetaCyc_GIWA_3250_MONOMER

2. 4-hydroxy-2-oxopentanoate pyruvate-lyase (acetaldehyde-forming), EC 4.1.3.39
   pyruvate + acetaldehyde <=> 4-hydroxy-2-oxopentanoate  (intracellular)
   Genes: HDN1F_27070

3. biphenyl,NADH2:oxygen oxidoreductase (2,3-hydroxylating), EC 1.14.12.18
   H(+) + NADH(2-) + biphenyl + dioxygen <=> (1S,2R)-3-phenylcyclohexa-3,5-diene-1,2-diol + NAD(+)  (intracellular)
   Genes: HDN1F_12450 or HDN1F_17570 or HDN1F_19700

4. biphenyl,NADH:oxygen oxidoreductase (2,3-hydroxylating), EC 1.14.12.18
   H(+) + biphenyl + dioxygen + NADPH <=> (1S,2R)-3-phenylcyclohexa-3,5-diene-1,2-diol + NADP(+)  (intracellular)
   Genes: HDN1F_12450 or HDN1F_17570 or HDN1F_19700

5. R05262, EC 1.14.12.18
   H(+) + dioxygen + NADPH + 4-chlorobiphenyl <=> NADP(+) + (1S,2R)-3-(4-chlorophenyl)cyclohexa-3,5-diene-1,2-diol  (intracellular)
   Genes: HDN1F_12450 or HDN1F_17570 or HDN1F_19700

6. biphenyl,NADH:oxygen oxidoreductase (2,3-hydroxylating), EC 1.14.12.18
   H(+) + NADH(2-) + dioxygen + 4-chlorobiphenyl <=> (1S,2R)-3-(4-chlorophenyl)cyclohexa-3,5-diene-1,2-diol + NAD(+)  (intracellular)
   Genes: HDN1F_12450 or HDN1F_17570 or HDN1F_19700

7. Biphenyl-2,3-diol:oxygen 1,2-oxidoreductase (decyclizing), EC 1.13.11.39
   H(+) + 2,6-Dioxo-6-phenylhexa-3-enoate <=> biphenyl-2,3-diol + dioxygen  (intracellular)
   Genes: MetaCyc_GIWA_2784_MONOMER

8. 4-Oxalocrotonate carboxy-lyase, EC 4.1.1.77
   H(+) + (3E)-2-oxohex-3-enedioate <=> CO(2) + 2-Hydroxy-2,4-pentadienoate  (intracellular)

Genes: HDN1F_27070, HDN1F_27080, MetaCyc_GIWA_1138_MONOMER, MetaCyc_GIWA_1953_MONOMER, MetaCyc_GIWA_2733_MONOMER, MetaCyc_GIWA_2756_MONOMER, MetaCyc_GIWA_3250_MONOMER, HDN1F_12450, HDN1F_17570, HDN1F_19700, MetaCyc_GIWA_2784_MONOMER